# Acarbose and validamycin biosynthesis - Ruegeria sp. THAF33
KEGG pathway rut00525
Organism: Ruegeria sp. THAF33 (Prokaryotes > Bacteria > Alphaproteobacteria > Ruegeria)
Derived from the reference map by orthology, which does not show that the pathway is active here.
Class: Metabolism > Biosynthesis of other secondary metabolites

Reactions:
* D-Glucose 1-phosphate => dTDP-glucose. dTTP + D-Glucose 1-phosphate <=> Diphosphate + dTDP-glucose (R02328, EC 2.7.7.24). Catalysed by glucose-1-phosphate thymidylyltransferase: rmlA2 (FIU92_20255).
* dTDP-glucose => dTDP-4-oxo-6-deoxy-D-glucose. dTDP-glucose <=> dTDP-4-oxo-6-deoxy-D-glucose + H2O (R06513, EC 4.2.1.46). Catalysed by dTDP-glucose 4,6-dehydratase: rfbB (FIU92_20265).

Compounds on the reference map, across all species:
D-Glucose 1-phosphate; dTDP-glucose; dTDP-4-amino-4,6-dideoxy-D-glucose; Acarbose; dTDP-4-oxo-6-deoxy-D-glucose; Validamycin A; 2-epi-5-epi-Valiolone; 2-epi-5-epi-Valiolone 7-phosphate; 5-epi-Valiolone 7-phosphate; 5-epi-Valiolone; 2-Keto-5-epi-valiolone; Valienone; Valienone 7-phosphate; Salbostatin; Cetoniacytone A; Validoxylamine A; alpha-D-Sedoheptulopyranose 7-phosphate; Acarbose 7IV-phosphate; 5-epi-Valiolol 7-phosphate; 1-epi-Valienol 7-phosphate; 1,7-Diphospho-1-epi-valienol; NDP-1-epi-valienol 7-phosphate; dTDP-acarviose-7-phosphate; 1-epi-Valienol 1-phosphate; NDP-1-epi-valienol; Salbostatin 6'-phosphate; Validamine 7-phosphate; Validone 7-phosphate; Validoxylamine A 7'-phosphate; 2-Amino-5-epi-valiolone; 2-Aminovalienone; Cetoniacytone B; Validamycin B; Valienol 1-phosphate; GDP-valienol; Valienol 7-phosphate

Related pathways:
* Pentose phosphate pathway; Amino sugar and nucleotide sugar metabolism
